Glycosaminoglycan biosynthesis - keratan sulfate - Sorex araneus (European shrew)
KEGG pathway sara00533
Organism: Sorex araneus (European shrew) (Eukaryotes > Animals > Mammals > Eulipotyphla)
Projected from a reference pathway through KEGG orthologs, so not all of it need apply to this organism.
Class: Metabolism > Glycan biosynthesis and metabolism

[Genes]
* FUT8 (101554584): glycoprotein 6-alpha-L-fucosyltransferase [K00717; EC 2.4.1.68]
* B3GNT2 (101556709): N-acetyllactosaminide beta-1,3-N-acetylglucosaminyltransferase [K00741; EC 2.4.1.149]
* ST3GAL1 (101553922): beta-galactoside alpha-2,3-sialyltransferase (sialyltransferase 4A) [K00780; EC 2.4.3.2, 2.4.3.4]
* ST3GAL3 (101537395): N-acetyllactosaminide alpha-2,3-sialyltransferase (sialyltransferase 6) [K00781; EC 2.4.3.6]
* CHST1 (101541294): keratan sulfate 6-sulfotransferase 1 [K01022; EC 2.8.2.21]
* ST3GAL2 (101538219): beta-galactoside alpha-2,3-sialyltransferase (sialyltransferase 4B) [K03368; EC 2.4.3.2, 2.4.3.4]
* CHST2 (101541760): carbohydrate 6-sulfotransferase 2 [K04745; EC 2.8.2.-]
* CHST4 (101540519): carbohydrate 6-sulfotransferase 4 [K04746; EC 2.8.2.-]
* B4GALT1 (101543700): beta-1,4-galactosyltransferase 1 [K07966; EC 2.4.1.22, 2.4.1.90, 2.4.1.38, 2.4.1.-]
* B4GALT2 (101559247): beta-1,4-galactosyltransferase 2 [K07967; EC 2.4.1.22, 2.4.1.90, 2.4.1.38, 2.4.1.-]
* B4GALT3 (101556371): beta-1,4-galactosyltransferase 3 [K07968; EC 2.4.1.90, 2.4.1.38, 2.4.1.-]
* B4GALT4 (101538619): beta-1,4-galactosyltransferase 4 [K07969; EC 2.4.1.90, 2.4.1.275, 2.4.1.-]
* B3GNT7 (101547865): beta-1,3-N-acetylglucosaminyltransferase 7 [K09664; EC 2.4.1.-]
* CHST6 (101558116): carbohydrate 6-sulfotransferase 6 [K09671; EC 2.8.2.-]
